Exopolysaccharide biosynthesis - Leptospira kobayashii
KEGG pathway lkb00543
Organism: Leptospira kobayashii (Prokaryotes > Bacteria > Spirochaetota > Leptospira)
Genes are placed on KEGG's reference pathway by orthology. The organism may not use every step.
Class: Metabolism > Glycan biosynthesis and metabolism

Extracellular polysaccharides or exopolysaccharides (EPS) are diverse macromolecules synthesized by microorganisms and secreted into the surrounding environment. Major parts of biofilms for bacterial communities are formed by exopolysaccharides, such as colonic acid, alginate, Psl polysaccharide, poly-N-acetyl-glucosamine and vibrio polysaccharide. Other examples of EPSs include amylovoran and stewartan in plant-pathogenic bacteria, as well as industrially used xanthan.

Genes:
dltB_1 (LPTSP3_g02660): membrane-bound O-acyltransferase family protein [K19294]
LPTSP3_g36470: membrane-bound O-acyltransferase family protein [K19294]
cysE (LPTSP3_g00330): serine acetyltransferase [K00640; EC 2.3.1.30]
LPTSP3_g28550: hypothetical protein [K00640; EC 2.3.1.30]
